# Protein translocation > mitochondrion > inner mitochondrion membrane presequence-dependent insertion system > membrane insertase (Oxa1)

Organism: Triticum dicoccoides
Source: MapMan bin assignment (PLAZA 5.0)

Genes assigned to this bin (4):
- LOC119272772 (mitochondrial inner membrane protein OXA1-like)
- TRIDC1AG028730
- TRIDC4BG059880
- TRIDC4BG059900

Identifier: 23.2.5.1
Parent bin: Protein translocation > mitochondrion > inner mitochondrion membrane presequence-dependent insertion system
